# Isoptericola variabilis 225

Carbohydrate-active enzymes of this genome, by CAZy family (locus or protein name [GenBank protein]).
Taxonomy ID: 743718
Lineage: cellular organisms; Bacteria; Bacillati; Actinomycetota; Actinomycetes; Micrococcales; Promicromonosporaceae; Isoptericola; Isoptericola variabilis
Glycoside Hydrolases (GH) in 56 proteins; GlycosylTransferases (GT) in 28 proteins; Polysaccharide Lyases (PL) in 6 proteins; Carbohydrate Esterases (CE) in 6 proteins; Carbohydrate-Binding Modules (CBM) in 20 proteins

GH1 (2): Isova_2287 [AEG45006.1]; Isova_2443 [AEG45154.1]
GH3 (4): Isova_2806 [AEG45495.1]; Isova_0146 [AEG42957.1]; Isova_1716 [AEG44465.1]; Isova_2295 [AEG45014.1]
GH6 (1): Isova_2743 [AEG45439.1]
GH10 (2): Isova_1396 [AEG44163.1]; Isova_0495 [AEG43292.1]
GH13 (9): Isova_0467 [AEG43264.1]; Isova_1943 [AEG44680.1]; Isova_2027 [AEG44763.1]; Isova_2243 [AEG44963.1]; Isova_2244 [AEG44964.1]; Isova_2421 [AEG45132.1]; Isova_0034 [AEG42852.1]; Isova_1948 [AEG44685.1]; Isova_2470 (fragment) [AEG45181.1]
GH13+CBM48+GH13 (1): Isova_0773 [AEG43559.1]
GH15 (1): Isova_2482 [AEG45193.1]
GH20 (1): Isova_2527 (possible fragment) [AEG45235.1]
GH27 (1): Isova_0802 [AEG43588.1]
GH31 (2): Isova_0081 [AEG42897.1]; Isova_2288 [AEG45007.1]
GH32 (1): Isova_2123 [AEG44850.1]
GH32+CBM38+CBM38 (1): Isova_2114 [AEG44843.1]
GH35 (1): Isova_2742 [AEG45438.1]
GH36 (1): Isova_2425 [AEG45136.1]
GH39 (1): Isova_0460 [AEG43257.1]
GH39+CBM35+CBM35+CBM35 (1): Isova_0082 [AEG42898.1]
GH42 (3): Isova_0415 [AEG43212.1]; Isova_0477 [AEG43274.1]; Isova_2289 [AEG45008.1]
GH43 (4): Isova_0798 [AEG43584.1]; Isova_0803 [AEG43589.1]; Isova_1128 [AEG43903.1]; Isova_2981 [AEG45660.1]
GH51 (2): Isova_0122 [AEG42935.1]; Isova_0794 [AEG43580.1]
GH53+CBM61+CBM5 (1): Isova_0419 [AEG43216.1]
GH65 (1): Isova_2212 [AEG44932.1]
GH67 (1): Isova_0463 [AEG43260.1]
GH77 (1): Isova_1065 [AEG43847.1]
GH95 (1): Isova_2290 [AEG45009.1]
GH121 (1): Isova_0787 [AEG43573.1]
GH127 (3): Isova_0080 [AEG42896.1]; Isova_0795 [AEG43581.1]; Isova_0788 [AEG43574.1]
GH176 (1): Isova_1144 [AEG43918.1]
GH184 (1): Isova_0943 [AEG43727.1]
GT1 (1): Isova_0885 [AEG43669.1]
GT2 (6): Isova_1551 [AEG44305.1]; Isova_2395 [AEG45108.1]; Isova_2404 [AEG45117.1]; Isova_2851 [AEG45537.1]; Isova_2406 [AEG45119.1]; Isova_2412 [AEG45125.1]
GT2+GTnc (1): Isova_2407 [AEG45120.1]
GT4 (10): Isova_0493 [AEG43290.1]; Isova_0743 [AEG43529.1]; Isova_1387 [AEG44154.1]; Isova_1661 [AEG44413.1]; Isova_2399 [AEG45112.1]; Isova_2567 [AEG45271.1]; Isova_2640 [AEG45343.1]; Isova_2758 [AEG45453.1]; Isova_2759 [AEG45454.1]; Isova_2405 [AEG45118.1]
GT20 (1): Isova_2618 [AEG45321.1]
GT28 (1): Isova_1290 [AEG44059.1]
GT35 (1): Isova_1998 [AEG44734.1]
GT39 (1): Isova_2526 [AEG45234.1]
GT51 (2): Isova_2701 [AEG45403.1]; Isova_3000 [AEG45678.1]
GT119 (2): Isova_1289 [AEG44058.1]; Isova_0022 [AEG42840.1]
GTnc (1): Isova_2403 [AEG45116.1]
PL1 (2): Isova_0026 [AEG42844.1]; Isova_0504 [AEG43301.1]
PL9 (1): Isova_1147 [AEG43920.1]
PL11 (3): Isova_0473 [AEG43270.1]; Isova_0501 (fragment) [AEG43298.1]; Isova_0613 (fragment) [AEG43400.1]
CE7 (1): Isova_2514 [AEG45222.1]
CE9 (1): Isova_2296 [AEG45015.1]
CE12 (2): Isova_0182 [AEG42991.1]; Isova_2946 [AEG45630.1]
CE14 (2): Isova_2463 [AEG45174.1]; Isova_0933 [AEG43717.1]
CBM6 (3): Isova_1140 [AEG43914.1]; Isova_2203 [AEG44923.1]; Isova_2542 [AEG45248.1]
CBM6+CBM108+CBMnc (1): Isova_2195 [AEG44915.1]
CBM32 (1): Isova_1772 [AEG44519.1]
CBM35 (1): Isova_2734 [AEG45430.1]
CBM38+CBM38+CBM38+GH32+CBM38 (1): Isova_2121 [AEG44848.1]
CBM48+GH13 (4): Isova_2028 [AEG44764.1]; Isova_2240 [AEG44960.1]; Isova_2246 [AEG44966.1]; Isova_1748 [AEG44495.1]
CBM50 (1): Isova_2348 [AEG45065.1]
CBM51+GH97+CBM51 (1): Isova_1907 [AEG44646.1]